One subsystem of Path2Models BMID000000141930, a genome-scale metabolic model of Pyrenophora teres f. teres (strain 0-1): 23 reactions and 35 genes.
The model assigns no subsystems; reactions are grouped by the KEGG pathway of their KEGG reaction, so a group may be only a fragment of its pathway. Arrows are two-way because the pipeline did not curate directions.

reaction | equation | compartment | EC | gene rule | PMID
isocitrate hydro-lyase (cis-aconitate-forming) | H2O + cis-aconitate(3-) <-> isocitrate(3-) | intracellular | 4.2.1.3 | PTT_12864 | -
isocitrate glyoxylate-lyase (succinate-forming) | isocitrate(3-) <-> succinate(2-) + glyoxylate | intracellular | 4.1.3.1 | PTT_06660 or PTT_15242 | -
L-Serine:glyoxylate aminotransferase | L-serine + glyoxylate <-> glycine + 3-hydroxypyruvate | intracellular | 2.6.1.45 | PTT_19689 or PTT_16353 or PTT_16479 | -
5,10-Methylenetetrahydrofolate:glycine hydroxymethyltransferase | (6R)-5,10-methylenetetrahydrofolate + H2O + glycine <-> L-serine + (6S)-5,6,7,8-tetrahydrofolate | intracellular | 2.1.2.1 | PTT_16353 or PTT_16479 or PTT_09407 | -
10-Formyltetrahydrofolate amidohydrolase | H2O + 10-formyltetrahydrofolate(2-) <-> H(+) + formate + (6S)-5,6,7,8-tetrahydrofolate | intracellular | 3.5.1.10 | PTT_08452 | -
Formamide amidohydrolase | formamide + H2O <-> NH4(+) + formate | intracellular | 3.5.1.49 | PTT_18619 | -
Formate:NAD+ oxidoreductase | formate + NAD(+) <-> NADH(2-) + CO(2) | intracellular | 1.2.1.2 | PTT_16560 | -
glycine synthase | glycine + (6S)-5,6,7,8-tetrahydrofolate + NAD(+) <-> NADH(2-) + CO(2) + NH4(+) + (6R)-5,10-methylenetetrahydrofolate | intracellular | 1.4.4.2, 1.8.1.4, 2.1.2.10 | PTT_16894 or PTT_09407 | -
(S)-malate:NAD+ oxidoreductase | H(+) + NADH(2-) + oxaloacetate <-> NAD(+) + (S)-malate | intracellular | 1.1.1.299, 1.1.1.37, 1.1.1.38 | PTT_04395 or PTT_16268 | -
acetyl-CoA:glyoxylate C-acetyltransferase (thioester-hydrolysing, carboxymethyl-forming) | H2O + acetyl-CoA(4-) + glyoxylate <-> H(+) + CoA + (S)-malate | intracellular | 2.3.3.9, 4.1.3.2 | PTT_16469 | -
D-Glycerate:NAD+ 2-oxidoreductase | H(+) + NADH(2-) + 3-hydroxypyruvate <-> D-glycerate + NAD(+) | intracellular | 1.1.1.26, 1.1.1.29, 1.1.1.79, 1.1.1.81 | PTT_17661 | -
ATP:(R)-glycerate 3-phosphotransferase | H(+) + 3-phospho-D-glycerate + ADP <-> D-glycerate + ATP | intracellular | 2.7.1.31 | PTT_01687 | -
D-Glycerate:NADP+ 2-oxidoreductase | H(+) + 3-hydroxypyruvate + NADPH <-> D-glycerate + NADP(+) | intracellular | 1.1.1.79, 1.1.1.81, 1.1.1.92 | PTT_17661 | -
glycolate:NADP+ oxidoreductase | H(+) + NADPH + glyoxylate <-> glycolate + NADP(+) | intracellular | 1.1.1.26, 1.1.1.79 | PTT_17661 or PTT_16815 | -
Glycolate:oxygen 2-oxidoreductase | hydrogen peroxide + glyoxylate <-> glycolate + dioxygen | intracellular | 1.1.3.-, 1.1.3.15 | PTT_16815 or PTT_17661 | -
Glycolate:NAD+ oxidoreductase | H(+) + NADH(2-) + glyoxylate <-> glycolate + NAD(+) | intracellular | 1.1.1.26, 1.1.1.29, 1.1.1.79 | PTT_16815 or PTT_17661 | -
hydrogen-peroxide:hydrogen-peroxide oxidoreductase | 2 H2O + dioxygen <-> 2 hydrogen peroxide | intracellular | 1.11.1.21, 1.11.1.6 | PTT_08623 or PTT_13058 or PTT_14006 or PTT_17818 or PTT_20132 | -
D-Ribulose 1,5-bisphosphate oxygenase | 2 H(+) + 3-phospho-D-glycerate + 2-phosphonatoglycolate(3-) <-> D-ribulose 1,5-bisphosphate(4-) + dioxygen | intracellular | 4.1.1.-, 4.1.1.39 | PTT_09269 or PTT_11478 or PTT_11707 or PTT_13425 or PTT_17842 | -
L-Glutamate:ammonia ligase (ADP-forming) | H(+) + L-glutamine zwitterion + ADP + phosphate <-> NH4(+) + ATP + L-glutamate | intracellular | 6.3.1.2 | PTT_01993 or PTT_08242 | -
Glycine:2-oxoglutarate aminotransferase | 2-oxoglutarate + glycine <-> glyoxylate + L-glutamate | intracellular | 2.6.1.4, 2.6.1.44 | PTT_19689 | -
citrate hydro-lyase (cis-aconitate-forming) | H2O + cis-aconitate(3-) <-> citrate | intracellular | 4.2.1.3, 4.2.1.4 | PTT_12864 | -
acetyl-CoA:oxaloacetate C-acetyltransferase (thioester-hydrolysing) | H2O + acetyl-CoA(4-) + oxaloacetate <-> H(+) + CoA + citrate | intracellular | 2.3.3.1, 2.3.3.3, 4.1.3.7 | PTT_15243 or PTT_16454 or PTT_18620 or PTT_18621 | -
Acetyl-CoA:acetyl-CoA C-acetyltransferase | CoA + acetoacetyl-CoA(4-) <-> 2 acetyl-CoA(4-) | intracellular | 2.3.1.16, 2.3.1.9 | PTT_11734 or PTT_13196 | -

Subsystem: Glyoxylate and dicarboxylate metabolism